# Cyanoamino acid metabolism - Parasphingopyxis sp. CP4
KEGG pathway parp00460
Organism: Parasphingopyxis sp. CP4 (Prokaryotes > Bacteria > Alphaproteobacteria > Parasphingopyxis)
The steps and any description are KEGG's general ones. This genome's genes are matched to them by orthology.
Class: Metabolism > Metabolism of other amino acids

Reactions:
  alpha-Aminopropiononitrile => Alanine. alpha-Aminopropiononitrile + 2 H2O <=> Alanine + Ammonia (R03542, EC 3.5.5.1). Catalysed by nitrilase: HFP51_05250.
  gamma-Amino-gamma-cyanobutanoate => Glutamate. gamma-Amino-gamma-cyanobutanoate + 2 H2O <=> Glutamate + Ammonia (R01887, EC 3.5.5.1). Catalysed by nitrilase: HFP51_05250.
  L-Asparagine => L-Aspartate. L-Asparagine + H2O <=> L-Aspartate + Ammonia (R00485, EC 3.5.1.1). Catalysed by L-asparaginase: HFP51_08165; L-asparaginase / beta-aspartyl-peptidase: HFP51_10290.
  3-Cyano-L-alanine => gamma-Glutamyl-beta-cyanoalanine. 3-Cyano-L-alanine + L-Glutamate <=> gamma-Glutamyl-beta-cyanoalanine + H2O (R03970, EC 2.3.2.2). Catalysed by gamma-glutamyltranspeptidase / glutathione hydrolase: HFP51_03300, ggt (HFP51_10800).
  3-Aminopropiononitrile => gamma-Glutamyl-beta-aminopropiononitrile. 3-Aminopropiononitrile + L-Glutamate <=> gamma-Glutamyl-beta-aminopropiononitrile + H2O (R03971, EC 2.3.2.2). Catalysed by gamma-glutamyltranspeptidase / glutathione hydrolase: HFP51_03300, ggt.
  Glycine <=> L-Serine. 5,10-Methylenetetrahydrofolate + Glycine + H2O <=> Tetrahydrofolate + L-Serine (R00945, EC 2.1.2.1). Catalysed by glycine hydroxymethyltransferase: HFP51_05905.

Compounds on the reference map, across all species:
Ammonia; Glycine; L-Aspartate; L-Serine; L-Phenylalanine; L-Tyrosine; L-Cysteine; L-Asparagine; L-Valine; Glutamate; L-Isoleucine; Formamide; Mandelonitrile; Prunasin; Hydrogen cyanide; Alanine; Linamarin; 3-Cyano-L-alanine; Acetone cyanohydrin; N-Hydroxy-L-tyrosine; (E)-2-Methylpropanal oxime; (S)-4-Hydroxymandelonitrile; (E)-4-Hydroxyphenylacetaldoxime; Dhurrin; 3-Aminopropiononitrile; gamma-Glutamyl-beta-cyanoalanine; alpha-Aminopropiononitrile; gamma-Amino-gamma-cyanobutanoate; gamma-Glutamyl-beta-aminopropiononitrile; Amygdalin; Lotaustralin; N,N-Dihydroxy-L-tyrosine; Phenylacetonitrile; (Z)-Phenylacetaldehyde oxime; (2R)-2-Hydroxy-2-methylbutanenitrile; (E)-2-Methylbutanal oxime; N-Hydroxy-L-phenylalanine; (E)-Phenylacetaldoxime; N,N-Dihydroxy-L-phenylalanine; N-Hydroxy-L-isoleucine; N,N-Dihydroxy-L-isoleucine; (Z)-2-Methylbutanal oxime; N-Hydroxy-L-valine; N,N-Dihydroxy-L-valine; (Z)-2-Methylpropanal oxime

Related pathways:
  Alanine, aspartate and glutamate metabolism; Glycine, serine and threonine metabolism; Cysteine and methionine metabolism; Valine, leucine and isoleucine biosynthesis; Tyrosine metabolism; Phenylalanine metabolism; beta-Alanine metabolism; Selenocompound metabolism; D-Amino acid metabolism; Glutathione metabolism; Nitrogen metabolism
